L-threonine degradation via oxydo-reductase pathway in Photobacterium malacitanum

Class: Amino-acid degradation. Proteins placed by automatic annotation (unreviewed entries).

Sub-pathway: glycine from L-threonine
Step 1 of 2: L-threonine 3-dehydrogenase (EC 1.1.1.103). Genes: tdh (PMAL9190_00390, A0A1Y6M8U1)
  L-threonine + NAD(+) = (2S)-2-amino-3-oxobutanoate + NADH + H(+) [RHEA:13161]
Step 2 of 2: glycine C-acetyltransferase (EC 2.3.1.29). Genes: kbl (PMAL9190_00391, A0A1Y6M8T3)
  glycine + acetyl-CoA = (2S)-2-amino-3-oxobutanoate + CoA [RHEA:20736]
